Tryptophan metabolism - Parabacteroides sp. CT06
KEGG pathway parc00380
Organism: Parabacteroides sp. CT06 (Prokaryotes > Bacteria > Bacteroidota > Parabacteroides)
Genes are placed on KEGG's reference pathway by orthology. The organism may not use every step.
Class: Metabolism > Amino acid metabolism

## Reactions
3-Hydroxyanthranilate => Cinnavalininate. 2 3-Hydroxyanthranilate + 4 Oxygen <=> Cinnavalininate + 2 Superoxide + 2 Hydrogen peroxide + 2 H+ (R02670, EC 1.11.1.6). Catalysed by catalase: CI960_05590.
2-Oxoadipate => Glutaryl-CoA. 2-Oxoadipate + CoA + NAD+ <=> Glutaryl-CoA + CO2 + NADH + H+ (R01933, EC 1.2.1.-). Catalysed by dihydrolipoyl dehydrogenase: lpdA (CI960_07400), lpdA (CI960_21445); 2-oxoglutarate dehydrogenase E2 component (dihydrolipoamide succinyltransferase): CI960_07390.

## Compounds on the reference map, across all species
Acetyl-CoA; L-Tryptophan; Anthranilate; 2-Oxoadipate; L-Kynurenine; Indolepyruvate; Acetoacetyl-CoA; Tryptamine; Indole; Glutaryl-CoA; 3-Hydroxyanthranilate; Indole-3-acetaldehyde; 5-Hydroxy-L-tryptophan; Serotonin; Crotonoyl-CoA; Indole-3-acetate; Indole-3-ethanol; N-Acetylserotonin; 7,8-Dihydroxykynurenate; (S)-3-Hydroxybutanoyl-CoA; 7,8-Dihydro-7,8-dihydroxykynurenate; 4-(2-Aminophenyl)-2,4-dioxobutanoate; Melatonin; 4-Hydroxy-2-quinolinecarboxylic acid; 2-Aminophenol; 2-Aminophenoxazin-3-one; N-Acetylisatin; 2-Aminomuconate; N-Acetylindoxyl; Xanthurenic acid; (Indol-3-yl)acetamide; L-Formylkynurenine; 2,3-Dihydroxyindole; Indole-3-acetaldehyde oxime; 3-Indoleacetonitrile; 3-Hydroxy-L-kynurenine; (Indol-3-yl)glycolaldehyde; gamma-Oxalocrotonate; 2-Formylaminobenzaldehyde; Quinolinate; 2-Aminomuconate semialdehyde; 2-Amino-3-carboxymuconate semialdehyde; 5-Hydroxyindoleacetaldehyde; 5-Hydroxyindoleacetate; 3-Hydroxykynurenamine; 4,8-Dihydroxyquinoline; 5-Hydroxykynurenamine; 4,6-Dihydroxyquinoline; Cinnavalininate; 5-(3'-Carboxy-3'-oxopropenyl)-4,6-dihydroxypicolinate; Formyl-N-acetyl-5-methoxykynurenamine; 6-Hydroxymelatonin; 3-Methylindolepyruvate; 4-(2-Amino-3-hydroxyphenyl)-2,4-dioxobutanoate; 5-Hydroxyindolepyruvate; Formyl-5-hydroxykynurenamine; 5-Hydroxy-N-formylkynurenine; 5-Hydroxykynurenine; 4-(2-Amino-5-hydroxyphenyl)-2,4-dioxobutanoate; Formylanthranilate; 5-(2'-Formylethyl)-4,6-dihydroxypicolinate; 5-(2'-Carboxyethyl)-4,6-dihydroxypicolinate; 5-(3'-Carboxy-3'-oxopropyl)-4,6-dihydroxypicolinate; Indoxyl; 5-Methoxytryptamine; 5-Methoxyindoleacetate; 6-Hydroxykynurenate; 8-Methoxykynurenate; 3-Methoxyanthranilate; 5-Hydroxyindoleacetylglycine; 3-Methyldioxyindole; 2-Formaminobenzoylacetate; Glucobrassicin; N-Methylserotonin; N-Methyltryptamine; Skatole; Picolinic acid; Indolylmethylthiohydroximate; Indolylmethyl-desulfoglucosinolate; S-(Indolylmethylthiohydroximoyl)-L-cysteine; N-Hydroxyl-tryptamine; (R)-(Indol-3-yl)lactate; 2-Oxoindole-3-acetate; Didemethylasterriquinone D

## Related pathways
Glycolysis / Gluconeogenesis; Benzoate degradation; Phenylalanine, tyrosine and tryptophan biosynthesis; Nicotinate and nicotinamide metabolism
